CTP biosynthesis via salvage pathway in Ureibacillus yapensis

Class: Pyrimidine metabolism. Proteins placed by automatic annotation (unreviewed entries).

Sub-pathway: CTP from cytidine
Step 1 of 3: uridine/cytidine kinase (EC 2.7.1.48). Genes: udk (D1B33_07035, A0A396SBC1)
  uridine + ATP = UMP + ADP + H(+) [RHEA:16825]
  cytidine + ATP = CMP + ADP + H(+) [RHEA:24674]
